# Bacterial secretion system - Ureibacillus thermophilus
KEGG pathway uth03070
Organism: Ureibacillus thermophilus (Prokaryotes > Bacteria > Bacilli > Ureibacillus)
Projected from a reference pathway through KEGG orthologs, so not all of it need apply to this organism.
Class: Environmental Information Processing > Membrane transport

## Genes
* secDF (DKZ56_11085): protein translocase subunit SecDF [K12257]
* secE (DKZ56_02950): preprotein translocase subunit SecE [K03073]
* secG (DKZ56_13525): preprotein translocase subunit SecG [K03075]
* secY (DKZ56_03155): preprotein translocase subunit SecY [K03076]
* yajC (DKZ56_11105): preprotein translocase subunit YajC [K03210]
* yidC (DKZ56_00975): membrane protein insertase YidC [K03217]
* yidC (DKZ56_02375): membrane protein insertase YidC [K03217]
* secA2 (DKZ56_05310): accessory Sec system translocase SecA2 [K03070; EC 7.4.2.8]
* secA (DKZ56_05560): preprotein translocase subunit SecA [K03070; EC 7.4.2.8]
* ftsY (DKZ56_06880): signal recognition particle-docking protein FtsY [K03110]
* DKZ56_06890: signal recognition particle protein [K03106; EC 3.6.5.4]
* DKZ56_00750: twin-arginine translocase TatA/TatE family subunit [K03116]
* tatC (DKZ56_00745): twin-arginine translocase subunit TatC [K03118]
